# Methane metabolism - Actinoalloteichus hoggarensis
KEGG pathway ahg00680
Organism: Actinoalloteichus hoggarensis (Prokaryotes > Bacteria > Actinomycetota > Actinoalloteichus)
Genes are placed on KEGG's reference pathway by orthology. The organism may not use every step.
Class: Metabolism > Energy metabolism

Serine biosynthesis, glycerate-3P => serine (module M00020, complete in this genome):
1. 3-Phospho-D-glycerate => 3-Phosphonooxypyruvate. 3-Phospho-D-glycerate + NAD+ <=> 3-Phosphonooxypyruvate + NADH + H+ (R01513, EC 1.1.1.95). Catalysed by D-3-phosphoglycerate dehydrogenase / 2-oxoglutarate reductase: slcC (AHOG_05290), serA4 (AHOG_23820).
2. 3-Phosphonooxypyruvate => O-Phospho-L-serine. O-Phospho-L-serine + 2-Oxoglutarate <=> 3-Phosphonooxypyruvate + L-Glutamate (R04173, EC 2.6.1.52). Catalysed by phosphoserine aminotransferase: serC (AHOG_26065).
3. O-Phospho-L-serine => L-Serine. O-Phospho-L-serine + H2O <=> L-Serine + Orthophosphate (R00582, EC 3.1.3.3). Catalysed by phosphoserine phosphatase: serB2 (AHOG_05885).

F420 biosynthesis, archaea (module M00378, partly present):
1. 5-Amino-6-(1-D-ribitylamino)uracil => 5-Amino-5-(4-hydroxybenzyl)-6-(D-ribitylimino)-5,6-dihydrouracil. 5-Amino-6-(1-D-ribitylamino)uracil + L-Tyrosine + S-Adenosyl-L-methionine <=> 5-Amino-5-(4-hydroxybenzyl)-6-(D-ribitylimino)-5,6-dihydrouracil + Iminoglycine + L-Methionine + 5'-Deoxyadenosine (R12161, EC 2.5.1.147). Catalysed by FO synthase: mqnE (AHOG_15900).
2. 5-Amino-5-(4-hydroxybenzyl)-6-(D-ribitylimino)-5,6-dihydrouracil => 7,8-Didemethyl-8-hydroxy-5-deazariboflavin. 5-Amino-5-(4-hydroxybenzyl)-6-(D-ribitylimino)-5,6-dihydrouracil + S-Adenosyl-L-methionine <=> 7,8-Didemethyl-8-hydroxy-5-deazariboflavin + Ammonia + L-Methionine + 5'-Deoxyadenosine (R12162, EC 4.3.1.32). Catalysed by FO synthase: mqnE.
3. New starting compound: (2S)-2-Phospholactate => (2S)-Lactyl-2-diphospho-5'-guanosine. (2S)-2-Phospholactate + GTP <=> (2S)-Lactyl-2-diphospho-5'-guanosine + Diphosphate (R09397, EC 2.7.7.68). Catalysed by 2-phospho-L-lactate/phosphoenolpyruvate guanylyltransferase: cofC (AHOG_23720).
4. (2S)-Lactyl-2-diphospho-5'-guanosine + 7,8-Didemethyl-8-hydroxy-5-deazariboflavin => Coenzyme F420-0. 7,8-Didemethyl-8-hydroxy-5-deazariboflavin + (2S)-Lactyl-2-diphospho-5'-guanosine <=> Coenzyme F420-0 + GMP (R09398, EC 2.7.8.28). Catalysed by LPPG:FO 2-phospho-L-lactate transferase: cofD (AHOG_24530).
5. Coenzyme F420-0 => Coenzyme F420-1. Coenzyme F420-0 + GTP + L-Glutamate <=> Coenzyme F420-1 + GDP + Orthophosphate (R09399, EC 6.3.2.31). Catalysed by dehydro coenzyme F420 reductase / coenzyme F420-0:L-glutamate ligase / coenzyme F420-1:gamma-L-glutamate ligase: fbiB (AHOG_24535).
6. Coenzyme F420-1 => Coenzyme F420. Coenzyme F420-1 + GTP + L-Glutamate <=> Coenzyme F420 + GDP + Orthophosphate (R09400, EC 6.3.2.34). Catalysed by dehydro coenzyme F420 reductase / coenzyme F420-0:L-glutamate ligase / coenzyme F420-1:gamma-L-glutamate ligase: fbiB.

Coenzyme M biosynthesis (module M00358, partly present):
1. Phosphoenolpyruvate => (2R)-O-Phospho-3-sulfolactate. Reaction R07476. No gene is listed for this step.
2. (2R)-O-Phospho-3-sulfolactate => (2R)-3-Sulfolactate. (2R)-O-Phospho-3-sulfolactate + H2O <=> (2R)-3-Sulfolactate + Orthophosphate (R05789, EC 3.1.3.71). Catalysed by 2-phosphosulfolactate phosphatase: AHOG_07465.
3. (2R)-3-Sulfolactate => 3-Sulfopyruvate. (2R)-3-Sulfolactate + NAD+ <=> 3-Sulfopyruvate + NADH + H+ (R07136, EC 1.1.1.37). Catalysed by malate dehydrogenase: mdh (AHOG_25445).
4. 3-Sulfopyruvate => Sulfoacetaldehyde. 3-Sulfopyruvate <=> Sulfoacetaldehyde + CO2 (R05774, EC 4.1.1.79). Catalysed by sulfopyruvate decarboxylase subunit alpha: AHOG_17345; sulfopyruvate decarboxylase subunit beta: AHOG_17340.
5. Sulfoacetaldehyde => Coenzyme M. Reaction R09153. No gene is listed for this step.

Formaldehyde assimilation, ribulose monophosphate pathway (module M00345, partly present):
1. D-Ribulose 5-phosphate + Formaldehyde => D-arabino-Hex-3-ulose 6-phosphate. Reaction R05338. No gene is listed for this step.
2. D-arabino-Hex-3-ulose 6-phosphate => D-Fructose 6-phosphate. Reaction R05339. No gene is listed for this step.
3. D-Fructose 6-phosphate => D-Fructose 1,6-bisphosphate. ATP + D-Fructose 6-phosphate <=> ADP + D-Fructose 1,6-bisphosphate (R00756, EC 2.7.1.11). Catalysed by ATP-dependent phosphofructokinase / diphosphate-dependent phosphofructokinase: pfp (AHOG_22785).
4. D-Fructose 1,6-bisphosphate <=> D-Glyceraldehyde 3-phosphate. D-Fructose 1,6-bisphosphate <=> Glycerone phosphate + D-Glyceraldehyde 3-phosphate (R01068, EC 4.1.2.13). Catalysed by fructose-bisphosphate aldolase, class II: fbaA (AHOG_17800), fba (AHOG_27395).

Further reactions:
* Glycine => L-Serine. 5,10-Methylenetetrahydrofolate + Glycine + H2O <=> Tetrahydrofolate + L-Serine (R00945, EC 2.1.2.1). Catalysed by glycine hydroxymethyltransferase: glyA (AHOG_06740).
* L-Serine => Hydroxypyruvate. L-Serine + Glyoxylate <=> Hydroxypyruvate + Glycine (R00588, EC 2.6.1.45). Catalysed by alanine-glyoxylate transaminase / serine-glyoxylate transaminase / serine-pyruvate transaminase: AHOG_09675.
* 2-Phospho-D-glycerate <=> Phosphoenolpyruvate. 2-Phospho-D-glycerate <=> Phosphoenolpyruvate + H2O (R00658, EC 4.2.1.11). Catalysed by enolase 1/2/3: eno (AHOG_03560).
* Oxaloacetate => (S)-Malate. (S)-Malate + NAD+ <=> Oxaloacetate + NADH + H+ (R00342, EC 1.1.1.37). Catalysed by malate dehydrogenase: mdh.
* 5,10-Methylenetetrahydromethanopterin => 5-Methyl-5,6,7,8-tetrahydromethanopterin. 5,10-Methylenetetrahydromethanopterin + Reduced coenzyme F420 <=> 5-Methyl-5,6,7,8-tetrahydromethanopterin + Coenzyme F420 (R04464, EC 1.5.98.2). Catalysed by 5,10-methylenetetrahydromethanopterin reductase: AHOG_04820.
* Acetate <=> Acetyl phosphate. ATP + Acetate <=> ADP + Acetyl phosphate (R00315, EC 2.7.2.1). Catalysed by acetate kinase: ackA (AHOG_11110).
* Acetate <=> Acetyl-CoA. ATP + Acetate + CoA <=> AMP + Diphosphate + Acetyl-CoA (R00235, EC 6.2.1.1). Catalysed by acetyl-CoA synthetase: acsA2 (AHOG_01280).
* D-Fructose 1,6-bisphosphate => D-Fructose 6-phosphate. D-Fructose 1,6-bisphosphate + H2O <=> D-Fructose 6-phosphate + Orthophosphate (R00762, EC 3.1.3.11). Catalysed by fructose-1,6-bisphosphatase II: glpX (AHOG_03940).
* L-Serine => 5,10-Methylenetetrahydromethanopterin. L-Serine + 5,6,7,8-Tetrahydromethanopterin <=> 5,10-Methylenetetrahydromethanopterin + Glycine + H2O (R09099, EC 2.1.2.1). Catalysed by glycine hydroxymethyltransferase: glyA.
* 2-Phospho-D-glycerate <=> 3-Phospho-D-glycerate (R01518, EC 5.4.2.11). Catalysed by 2,3-bisphosphoglycerate-dependent phosphoglycerate mutase: AHOG_09105, gpmA (AHOG_02180).
* Phosphoenolpyruvate => Enolpyruvoyl-2-diphospho-5'-guanosine. Phosphoenolpyruvate + GTP <=> Enolpyruvoyl-2-diphospho-5'-guanosine + Diphosphate (R12646, EC 2.7.7.105). Catalysed by 2-phospho-L-lactate/phosphoenolpyruvate guanylyltransferase: cofC.
* Enolpyruvoyl-2-diphospho-5'-guanosine + 7,8-Didemethyl-8-hydroxy-5-deazariboflavin => Dehydro coenzyme F420-0. Enolpyruvoyl-2-diphospho-5'-guanosine + 7,8-Didemethyl-8-hydroxy-5-deazariboflavin <=> GMP + Dehydro coenzyme F420-0 (R12648, EC 2.7.8.28). Catalysed by LPPG:FO 2-phospho-L-lactate transferase: cofD.
* Dehydro coenzyme F420-0 => Coenzyme F420-0. Coenzyme F420-0 + FMN <=> Dehydro coenzyme F420-0 + Reduced FMN (R12720, EC 1.3.8.17). Catalysed by dehydro coenzyme F420 reductase / coenzyme F420-0:L-glutamate ligase / coenzyme F420-1:gamma-L-glutamate ligase: fbiB.
* Formate => CO2. Formate + NAD+ <=> H+ + CO2 + NADH (R00519, EC 1.17.1.9). Catalysed by formate dehydrogenase: AHOG_14995.
* Formaldehyde => Formate. Formaldehyde + NAD+ + H2O <=> Formate + NADH + H+ (R00604, EC 1.2.1.46). Catalysed by glutathione-independent formaldehyde dehydrogenase: fdhA (AHOG_16230).
* S-Formylglutathione => Formate. S-Formylglutathione + H2O <=> Formate + Glutathione (R00527, EC 3.1.2.12). Catalysed by S-formylglutathione hydrolase: fghA (AHOG_17100).

Modules complete in this genome:
* Serine biosynthesis, glycerate-3P => serine (M00020)
